Glycine biosynthesis in Amycolatopsis tolypomycina

Class: Amino-acid biosynthesis. Proteins placed by automatic annotation (unreviewed entries).

Sub-pathway: glycine from L-serine
Step 1 of 1: glycine hydroxymethyltransferase (EC 2.1.2.1). Genes: glyA (SAMN04489727_2551, A0A1H4PRB8), glyA (SAMN04489727_9332, A0A1H5DFB0)
  (6R)-5,10-methylene-5,6,7,8-tetrahydrofolate + glycine + H2O = (6S)-5,6,7,8-tetrahydrofolate + L-serine [RHEA:15481]
